Organism: Medicago truncatula
Source: MtruncatulaCyc table of 20230103 (computationally predicted pathway/genome database)

Reaction steps:
1. phytol + CTP => H+ + phytyl monophosphate + CDP (EC 2.7.1.182)
   enzyme: phytol kinase, encoded by MtrunA17_Chr1g0197711
2. phytyl monophosphate + a nucleoside triphosphate => phytyl diphosphate + a nucleoside diphosphate (EC 2.7.4)
   no enzyme is linked to this step in the database

Genes (1): MtrunA17_Chr1g0197711

The pathway described above is: phytol salvage pathway

Identifier: PWY-5107
Synonyms: phytyl-PP biosynthesis (from phytol); phytyl-diphosphate biosynthesis (from phytol)
Pathway class: Diterpenoid Biosynthesis
Linked pathways: phytyl diphosphate -> vitamin E biosynthesis (tocopherols) -> phylloquinol biosynthesis; phytol -> chlorophyll a degradation I
Evidence in the reference record: experimental
References: PMID 16306049, 16361393

Summary (from the reference record of this pathway):
General Information: During senescence chlorophyll is degraded by chlorophyllase. This results in the release of large amounts of chlorophyllide and phytol. Although the degradation pathway of chlorophyllide (see chlorophyll a degradation I) has been the subject of a number of studies, the fate of phytol is not so clear. It has been shown that chlorophyll degradation is linked to vitamin E biosynthesis (tocopherols) during senescence, prompting the hypothesis that phytol released from chlorophyll might be channeled into tocopherol synthesis via a salvage pathway. This view was further supported by the phenotype of the Arabidopsis phytol kinase mutant vte5-1. Blocking the first step of phytol salvage, the mutant seed tocopherol levels were reduced to 20% of the wild type[PMID 16361393]. Feeding experiments of Arabidopsis seedlings with radioactive phytol have indeed shown that, besides chlorophyll, free phytol is incorporated into tocopherol and a variety of undefined lipid esters [PMID 16306049]. Moreover, although it is unlikely that large amounts of phytol released from chlorophyll degradation be incorporated into phylloquinone, this compound was nevertheless identified as a product of phytol recycling along with the other lipid esters [PMID 16306049]. Enzymatic steps: Although both enzyme activities required for this pathway (phytol kinase and phytyl-P kinase activities) have been detected in plants, only the enzymes catalyzing the phytol kinase reaction has been isolated: a mutant involved in tocopherol biosynthesis in Arabidopsis (vte5-1) has been shown to be affected in phytyl-P formation. The gene affected by the mutation was subsequently shown to encode a protein with phytol kinase activity when heterologously expressed in E. coli[PMID 16361393].
